Peptidoglycan recycling in Pandoraea terrae

Class: Cell wall biogenesis. Proteins placed by automatic annotation (unreviewed entries).

Member: anhydro-N-acetylmuramic acid kinase (EC 2.7.1.170). Genes: anmK (PTE30175_01676, A0A5E4TZQ7)
  1,6-anhydro-N-acetyl-beta-muramate + ATP + H2O = N-acetyl-D-muramate 6-phosphate + ADP + H(+) [RHEA:24952]
Member: UDP-N-acetylmuramate L-alanyl-gamma-D-glutamyl-meso-2,6-diaminoheptanedioate ligase (EC 6.3.2.45). Genes: mpl (PTE30175_04622, A0A5E4YRV4)
  UDP-N-acetyl-alpha-D-muramate + L-alanyl-gamma-D-glutamyl-meso-2,6-diaminopimelate + ATP = UDP-N-acetyl-alpha-D-muramoyl-L-alanyl-gamma-D-glutamyl-meso-2,6-diaminopimelate + ADP + phosphate + H(+) [RHEA:29563]
Other members. Genes: nagZ (PTE30175_01615, A0A5E4TXF1)
